Target: Npy
Organism: Mus musculus (translated from human by orthology)
Identifier: P57774
Protein name: Pro-neuropeptide Y

Regulation collected from pathway and interaction resources:
Ghrl (Appetite-regulating hormone) activates Npy [HPRD, Wang; PMID 11196643, 12663466]
Mc4r (Melanocortin receptor 4) activates Npy [HPRD, Wang; PMID 12015205]
Signalling regulators without a cited paper, each activates Npy: Bdnf, Gcg, Gh1, Lep [Wang]
Signalling regulators without a cited paper, each inhibits Npy: Ntf3, Pik3cg [Wang]
Jun (Transcription factor Jun) induces transcription of Npy [DoRothEA-A, ExTRI, GEREDB, NTNU.Curated, PAZAR, RegNetwork, TRED, TRRUST, DoRothEA confidence A; PMID 12760745, 17081520, 8036020, 8123590]
Esr1 (Estrogen receptor) induces transcription of Npy [ExTRI, GEREDB, NTNU.Curated; PMID 16198490, 16675543, 18562618]
Sp1 induces transcription of Npy [DoRothEA-A, ExTRI, PAZAR, RegNetwork, TRED, TRRUST, DoRothEA confidence A; PMID 12760745, 2376581, 8123590]
Fos (Protein c-Fos) induces transcription of Npy [ExTRI, GEREDB, TRRUST, DoRothEA confidence D; PMID 15157984, 8036020]
Foxo1 (Forkhead box protein O1) induces transcription of Npy [SIGNOR, TFactS, DoRothEA confidence D; PMID 16783365, 28270795]
Creb1 (Cyclic AMP-responsive element-binding protein 1) induces transcription of Npy [ExTRI, KEGG, NTNU.Curated, TRRUST, DoRothEA confidence A; PMID 12967770]
Egr1 (Early growth response protein 1) induces transcription of Npy [ExTRI, GEREDB, NTNU.Curated; PMID 9572272]
Binding partners, no direction known: Creb3 [KEGG]; Nr1h2 [HuRI, Lit-BM-17; PMID 15604093, 21988832]; Pmch [HPRD, SPIKE; PMID 12106685, 16189514]